Organism: Marinithermofilum abyssi. Proteins placed by automatic annotation (unreviewed entries).

Sub-pathway: 5-phospho-alpha-D-ribose 1-diphosphate from D-ribose 5-phosphate (route I)
Step 1 of 1: ribose-phosphate diphosphokinase (EC 2.7.6.1). Genes: prs (GCM10011571_24960, A0A8J2Y9G1), prs (GCM10011571_01510, A0A8J2YC48)
  D-ribose 5-phosphate + ATP = 5-phospho-alpha-D-ribose 1-diphosphate + AMP + H(+) [RHEA:15609]

Not placed at a step:
Member: phosphopentomutase (EC 5.4.2.7). Genes: deoB (GCM10011571_10130, A0A8J2VHV0)
  alpha-D-ribose 1-phosphate = D-ribose 5-phosphate [RHEA:18793]
  2-deoxy-alpha-D-ribose 1-phosphate = 2-deoxy-D-ribose 5-phosphate [RHEA:27658]

Pathway: 5-phospho-alpha-D-ribose 1-diphosphate biosynthesis (metabolic intermediate biosynthesis) in Marinithermofilum abyssi.
